Organism: Sorghum bicolor
Source: PlantRegMap
Method: promoter motif matches that lie in conserved elements or pass the FunTFBS conservation filter

Targets with a functional binding site (FunTFBS) (21):
Sobic.001G092100, Sobic.001G171900, Sobic.001G234766, Sobic.001G234800, Sobic.002G081300, Sobic.002G246950, Sobic.002G324500, Sobic.004G040200, Sobic.004G084900, Sobic.004G108501, Sobic.004G256800, Sobic.004G312300, Sobic.004G338000, Sobic.005G197800, Sobic.006G025066, Sobic.006G035500, Sobic.006G105750, Sobic.006G198500, Sobic.006G274600, Sobic.008G010700, Sobic.010G127700

Targets with a motif in a conserved element (39):
Sobic.008G181000, Sobic.009G256100, Sobic.001G304700, Sobic.008G043100, Sobic.K023600, Sobic.004G274700, Sobic.004G298200, Sobic.009G143750, Sobic.004G097300, Sobic.005G011500, Sobic.002G198700, Sobic.003G339300, Sobic.009G215300, Sobic.003G305100, Sobic.006G148300, Sobic.008G003800, Sobic.006G054800, Sobic.004G219900, Sobic.003G376600, Sobic.001G513300, Sobic.008G009100, Sobic.003G034700, Sobic.003G141800, Sobic.004G162700, Sobic.003G318200,
Sobic.003G294200, Sobic.010G079300, Sobic.003G009100, Sobic.004G157300, Sobic.006G202300, Sobic.002G431100, Sobic.003G305200, Sobic.003G344700, Sobic.004G059600, Sobic.003G101300, Sobic.008G110300, Sobic.009G125800, Sobic.006G025132, Sobic.005G110493

Regulon: Sobic.003G046800 targets
